GDP-alpha-D-mannose biosynthesis in Erysiphe pulchra

Class: Nucleotide-sugar biosynthesis. Proteins placed by automatic annotation (unreviewed entries).

Sub-pathway: alpha-D-mannose 1-phosphate from D-fructose 6-phosphate
Step 1 of 2: mannose-6-phosphate isomerase (EC 5.3.1.8). Genes: EPUL_005949 (A0A2S4PJS2)
  D-mannose 6-phosphate = D-fructose 6-phosphate [RHEA:12356]
Step 2 of 2: phosphomannomutase (EC 5.4.2.8). Genes: EPUL_000694 (A0A2S4Q0Y3)
  alpha-D-mannose 1-phosphate = D-mannose 6-phosphate [RHEA:11140]

Sub-pathway: GDP-alpha-D-mannose from alpha-D-mannose 1-phosphate (GTP route)
Step 1 of 1: mannose-1-phosphate guanylyltransferase (EC 2.7.7.13). Genes: EPUL_005823 (A0A2S4PJX6)
  alpha-D-mannose 1-phosphate + GTP + H(+) = GDP-alpha-D-mannose + diphosphate [RHEA:15229]
